# Arginine and proline metabolism - Micromonospora aurantiaca
KEGG pathway mau00330
Organism: Micromonospora aurantiaca (Prokaryotes > Bacteria > Actinomycetota > Micromonospora)
Genes are placed on KEGG's reference pathway by orthology. The organism may not use every step.
Class: Metabolism > Amino acid metabolism

Proline metabolism (module M00972, complete in this genome):
Step 1: L-Ornithine <=> L-Glutamate 5-semialdehyde. L-Ornithine + 2-Oxoglutarate <=> L-Glutamate 5-semialdehyde + L-Glutamate (R00667, EC 2.6.1.13). Catalysed by ornithine--oxo-acid transaminase: Micau_5201.
Step 2: L-Glutamate 5-semialdehyde <=> (S)-1-Pyrroline-5-carboxylate. L-Glutamate 5-semialdehyde <=> (S)-1-Pyrroline-5-carboxylate + H2O (R03314). Non-enzymatic.
Step 3: (S)-1-Pyrroline-5-carboxylate <=> L-Proline. L-Proline + NAD+ <=> (S)-1-Pyrroline-5-carboxylate + NADH + H+ (R01248, EC 1.5.1.2). Catalysed by pyrroline-5-carboxylate reductase: Micau_4532. Alternatively: L-Proline + NADP+ <=> (S)-1-Pyrroline-5-carboxylate + NADPH + H+ (R01251, EC 1.5.1.2). Catalysed by pyrroline-5-carboxylate reductase: Micau_4532.
Step 4: L-Proline => (S)-1-Pyrroline-5-carboxylate. L-Proline + Quinone <=> (S)-1-Pyrroline-5-carboxylate + Hydroquinone (R01253, EC 1.5.5.2). Catalysed by proline dehydrogenase: Micau_5664.

Proline biosynthesis, glutamate => proline (module M00015, complete in this genome):
Step 1: L-Glutamate => L-Glutamyl 5-phosphate. ATP + L-Glutamate <=> ADP + L-Glutamyl 5-phosphate (R00239, EC 2.7.2.11). Catalysed by glutamate 5-kinase: Micau_5578.
Step 2: L-Glutamyl 5-phosphate => L-Glutamate 5-semialdehyde. L-Glutamate 5-semialdehyde + Orthophosphate + NADP+ <=> L-Glutamyl 5-phosphate + NADPH + H+ (R03313, EC 1.2.1.41). Catalysed by glutamate-5-semialdehyde dehydrogenase: Micau_5579.
Step 3: L-Glutamate 5-semialdehyde <=> (S)-1-Pyrroline-5-carboxylate. L-Glutamate 5-semialdehyde <=> (S)-1-Pyrroline-5-carboxylate + H2O (R03314). Non-enzymatic.
Step 4: (S)-1-Pyrroline-5-carboxylate <=> L-Proline. Reaction R01251 (Micau_4532), as in step 3 of module M00972.

GABA biosynthesis, eukaryotes, putrescine => GABA (module M00135, complete in this genome):
Step 1: Putrescine => N-Acetylputrescine. Reaction R01156. No gene is listed for this step.
Step 2: N-Acetylputrescine => N4-Acetylaminobutanal. N-Acetylputrescine + H2O + Oxygen <=> N4-Acetylaminobutanal + Ammonia + Hydrogen peroxide (R04025, EC 1.4.3.4). Catalysed by monoamine oxidase: Micau_3577.
Step 3: N4-Acetylaminobutanal => 4-Acetamidobutanoate. N4-Acetylaminobutanal + NAD+ + H2O <=> 4-Acetamidobutanoate + NADH + H+ (R05050, EC 1.2.1.3). Catalysed by aldehyde dehydrogenase (NAD+): Micau_2279, Micau_0804.
Step 4: 4-Acetamidobutanoate => 4-Aminobutanoate. Reaction R01987. No gene is listed for this step.

Polyamine biosynthesis, arginine => ornithine => putrescine (module M00134, partly present):
Step 1: L-Arginine => L-Ornithine. L-Arginine + H2O <=> L-Ornithine + Urea (R00551, EC 3.5.3.1). Catalysed by arginase: Micau_3046, Micau_5071. Alternatively: L-Arginine + 2 H2O <=> L-Ornithine + CO2 + 2 Ammonia (R13308, EC 3.5.3.27). Catalysed by arginine dihydrolase: Micau_5200, Micau_6232.
Step 2: L-Ornithine => Putrescine. Reaction R00670. No gene is listed for this step.

Polyamine biosynthesis, arginine => agmatine => putrescine => spermidine (module M00133, partly present):
Step 1: L-Arginine => Agmatine. Reaction R00566. No gene is listed for this step.
Step 2: Agmatine => Putrescine. Agmatine + H2O <=> Putrescine + Urea (R01157, EC 3.5.3.11). Catalysed by agmatinase: Micau_0970.
Step 3: New starting compound: S-Adenosyl-L-methionine => S-Adenosylmethioninamine. Reaction R00178. No gene is listed for this step.
Step 4: S-Adenosylmethioninamine + Putrescine => Spermidine. S-Adenosylmethioninamine + Putrescine <=> 5'-Methylthioadenosine + Spermidine (R01920, EC 2.5.1.16). Catalysed by spermidine synthase: Micau_0172.

Further reactions:
  L-Glutamate 5-semialdehyde => L-Glutamate. L-Glutamate 5-semialdehyde + NADP+ + H2O <=> L-Glutamate + NADPH + H+ (R13148, EC 1.2.1.88). Catalysed by 1-pyrroline-5-carboxylate dehydrogenase: Micau_1020.
  4-Guanidinobutanamide => 4-Guanidinobutanoate. 4-Guanidinobutanamide + H2O <=> 4-Guanidinobutanoate + Ammonia (R03180, EC 3.5.1.4). Catalysed by amidase: Micau_0927, Micau_4932, Micau_2543.
  4-Aminobutyraldehyde => 4-Aminobutanoate. 4-Aminobutyraldehyde + NADP+ + H2O <=> 4-Aminobutanoate + NADPH + H+ (R01986, EC 1.2.1.3). Catalysed by aldehyde dehydrogenase (NAD+): Micau_2279, Micau_0804.
  4-Aminobutyraldehyde => 4-Aminobutanoate. 4-Aminobutyraldehyde + NAD+ + H2O <=> 4-Aminobutanoate + NADH + H+ (R02549, EC 1.2.1.3). Catalysed by aldehyde dehydrogenase (NAD+): Micau_2279, Micau_0804.
  Putrescine => N-Acetylputrescine. Acetyl-CoA + Putrescine <=> CoA + N-Acetylputrescine (R01154, EC 2.3.1.57). Catalysed by diamine N-acetyltransferase: Micau_1486.
  Creatinine <=> Creatine. Creatinine + H2O <=> Creatine (R01884, EC 3.5.2.10). Catalysed by creatinine amidohydrolase: Micau_3785.
  N-Methylhydantoin <=> N-Carbamoylsarcosine. ATP + N-Methylhydantoin + 2 H2O <=> ADP + Orthophosphate + N-Carbamoylsarcosine (R03187, EC 3.5.2.14). Catalysed by N-methylhydantoinase B: Micau_1973, Micau_1974.
  L-Glutamate 5-semialdehyde => L-Glutamate. L-Glutamate 5-semialdehyde + NAD+ + H2O <=> L-Glutamate + NADH + H+ (R00245, EC 1.2.1.88). Catalysed by 1-pyrroline-5-carboxylate dehydrogenase: Micau_1020.
  (S)-1-Pyrroline-5-carboxylate => L-Glutamate. (S)-1-Pyrroline-5-carboxylate + NAD+ + 2 H2O <=> L-Glutamate + NADH + H+ (R00707, EC 1.2.1.88). Catalysed by 1-pyrroline-5-carboxylate dehydrogenase: Micau_1020.
  L-1-Pyrroline-3-hydroxy-5-carboxylate => Hydroxyproline. Hydroxyproline + NAD+ <=> L-1-Pyrroline-3-hydroxy-5-carboxylate + NADH + H+ (R03291, EC 1.5.1.2). Catalysed by pyrroline-5-carboxylate reductase: Micau_4532.
  L-1-Pyrroline-3-hydroxy-5-carboxylate => Hydroxyproline. Hydroxyproline + NADP+ <=> L-1-Pyrroline-3-hydroxy-5-carboxylate + NADPH + H+ (R03293, EC 1.5.1.2). Catalysed by pyrroline-5-carboxylate reductase: Micau_4532.
  L-4-Hydroxyglutamate semialdehyde => L-erythro-4-Hydroxyglutamate. L-erythro-4-Hydroxyglutamate + NADH + H+ <=> L-4-Hydroxyglutamate semialdehyde + NAD+ + H2O (R05051, EC 1.2.1.88). Catalysed by 1-pyrroline-5-carboxylate dehydrogenase: Micau_1020.
  L-1-Pyrroline-3-hydroxy-5-carboxylate => L-erythro-4-Hydroxyglutamate. L-1-Pyrroline-3-hydroxy-5-carboxylate + NAD+ + 2 H2O <=> L-erythro-4-Hydroxyglutamate + NADH + H+ (R04444, EC 1.2.1.88). Catalysed by 1-pyrroline-5-carboxylate dehydrogenase: Micau_1020.
  L-1-Pyrroline-3-hydroxy-5-carboxylate => L-erythro-4-Hydroxyglutamate. L-1-Pyrroline-3-hydroxy-5-carboxylate + NADP+ + 2 H2O <=> L-erythro-4-Hydroxyglutamate + NADPH + H+ (R04445, EC 1.2.1.88). Catalysed by 1-pyrroline-5-carboxylate dehydrogenase: Micau_1020.
  D-Proline => 1-Pyrroline-2-carboxylate. D-Proline + Oxygen <=> 1-Pyrroline-2-carboxylate + Hydrogen peroxide (R02894, EC 1.4.3.3). Catalysed by D-amino-acid oxidase: Micau_2018.
  Peptide => L-Proline. Peptide + H2O <=> L-Proline + Peptide (R00135, EC 3.4.11.5). Catalysed by proline iminopeptidase: Micau_2047, Micau_3206, Micau_3561.

Modules complete in this genome:
  GABA biosynthesis, eukaryotes, putrescine => GABA (M00135)
  Proline biosynthesis, glutamate => proline (M00015)
  Proline degradation, proline => glutamate (M00970)
  Proline metabolism (M00972)
